A KEGG organism pathway
Organism: Methanosarcina flavescens (Prokaryotes > Archaea > Methanobacteriota > Methanosarcina)
Genes are placed on KEGG's reference pathway by orthology. The organism may not use every step.

## Reaction sequence 1 (genes listed for only part of it)
1) Acetyl-CoA + Oxaloacetate <=> Citrate. Citrate + CoA <=> Acetyl-CoA + H2O + Oxaloacetate (R00351, EC 2.3.3.1). Catalysed by citrate synthase: AOB57_009505.
2) Citrate <=> cis-Aconitate. Citrate <=> cis-Aconitate + H2O (R01325, EC 4.2.1.3). Catalysed by aconitate hydratase: acnA (AOB57_009500).
3) cis-Aconitate <=> Isocitrate. Isocitrate <=> cis-Aconitate + H2O (R01900, EC 4.2.1.3). Catalysed by aconitate hydratase: acnA.
4) Isocitrate => Glyoxylate. Reaction R00479. No gene is listed for this step.
5) Acetyl-CoA + Glyoxylate => (S)-Malate. Reaction R00472 or R00473 then R10612. No gene is listed for this step.
6) (S)-Malate <=> Oxaloacetate. (S)-Malate + NAD+ <=> Oxaloacetate + NADH + H+ (R00342, EC 1.1.1.37). Catalysed by malate dehydrogenase: mdh (AOB57_009800).

## Further reactions
Acetyl-CoA => Acetoacetyl-CoA. 2 Acetyl-CoA <=> CoA + Acetoacetyl-CoA (R00238, EC 2.3.1.9). Catalysed by acetyl-CoA C-acetyltransferase: AOB57_006540.
D-Ribulose 1,5-bisphosphate => 2-Phosphoglycolate + 3-Phospho-D-glycerate. D-Ribulose 1,5-bisphosphate + Oxygen <=> 3-Phospho-D-glycerate + 2-Phosphoglycolate (R03140, EC 4.1.1.39). Catalysed by ribulose-bisphosphate carboxylase large chain: rbcL (AOB57_007290).
2-Phosphoglycolate => Glycolate. 2-Phosphoglycolate + H2O <=> Glycolate + Orthophosphate (R01334, EC 3.1.3.18). Catalysed by phosphoglycolate phosphatase: AOB57_011075.
Glycolate + Oxygen <=> Glyoxylate + Hydrogen peroxide (R00475, EC 1.1.3.15). Catalysed by glycolate dehydrogenase FAD-linked subunit: AOB57_008260.
Hydrogen peroxide => Oxygen. 2 Hydrogen peroxide <=> Oxygen + 2 H2O (R00009, EC 1.11.1.6). Catalysed by catalase: AOB57_012460, AOB57_000935, AOB57_009725.
Glycine => L-Serine. 5,10-Methylenetetrahydrofolate + Glycine + H2O <=> Tetrahydrofolate + L-Serine (R00945, EC 2.1.2.1). Catalysed by glycine hydroxymethyltransferase: AOB57_011015.
Glycolate => Glyoxylate. Glycolate + Acceptor <=> Glyoxylate + Reduced acceptor (R00476, EC 1.1.99.14). Catalysed by glycolate dehydrogenase FAD-linked subunit: AOB57_008260.
L-Glutamate => L-Glutamine. ATP + L-Glutamate + Ammonia <=> ADP + Orthophosphate + L-Glutamine (R00253, EC 6.3.1.2). Catalysed by glutamine synthetase: AOB57_014265, glnA (AOB57_006900).
Acetate => Acetyl-CoA. ATP + Acetate + CoA <=> AMP + Diphosphate + Acetyl-CoA (R00235, EC 6.2.1.1). Catalysed by acetyl-CoA synthetase: AOB57_012365.
N-Formylderivatives => Formate. L-Formylkynurenine + H2O <=> Formate + L-Kynurenine (R01959, EC 3.5.1.9). Catalysed by arylformamidase: AOB57_003525.
meso-Tartaric acid <=> 2-Hydroxy-3-oxosuccinate. meso-Tartaric acid + NAD+ <=> 2-Hydroxy-3-oxosuccinate + NADH + H+ (R02545, EC 1.1.1.93). Catalysed by tartrate dehydrogenase/decarboxylase / D-malate dehydrogenase: AOB57_009230.
(R,R)-Tartaric acid <=> 2-Hydroxy-3-oxosuccinate. (R,R)-Tartaric acid + NAD+ <=> 2-Hydroxy-3-oxosuccinate + NADH + H+ (R06180, EC 1.1.1.93). Catalysed by tartrate dehydrogenase/decarboxylase / D-malate dehydrogenase: AOB57_009230.

## Compounds on the reference map, across all species
Oxygen; CO2; Ammonia; Pyruvate; Acetyl-CoA; L-Glutamate; 2-Oxoglutarate; Hydrogen peroxide; Acetate; Oxaloacetate; Glycine; Succinate; Glyoxylate; Formate; L-Glutamine; L-Serine; Succinyl-CoA; Propanoyl-CoA; Glycerone phosphate; Butanoyl-CoA; (S)-Malate; Citrate; Glycolate; Hydroxypyruvate; 3-Phospho-D-glycerate; Oxalate; D-Glycerate; Glycolaldehyde; Isocitrate; Oxalyl-CoA; Acetoacetyl-CoA; cis-Aconitate; meso-Tartaric acid; 2-Phospho-D-glycerate; (S)-Methylmalonyl-CoA; Formyl-CoA; Crotonoyl-CoA; Pentanoyl-CoA; (R,R)-Tartaric acid; Dihydroxyfumarate; 2-Phosphoglycolate; 4-Hydroxy-2-oxoglutarate; 2-Hydroxy-3-oxopropanoate; D-Ribulose 1,5-bisphosphate; (R)-Methylmalonyl-CoA; Ethylene glycol; Mesaconate; 3-Ethylmalate; 3-Oxalomalate; 3-Propylmalate; Formyl phosphate; 2-Hydroxy-3-oxoadipate; 2-Hydroxy-3-oxosuccinate; trans-2,3-Epoxysuccinate; (R)-3-Hydroxybutanoyl-CoA; L-threo-3-Methylaspartate; L-Malyl-CoA; L-erythro-3-Methylmalyl-CoA; 2-Methylfumaryl-CoA; N-Formylderivatives; (2S)-Ethylmalonyl-CoA; (2S)-Methylsuccinyl-CoA; (2R)-Ethylmalonyl-CoA; D-Ribulose 1-phosphate

The pathway described above: Glyoxylate and dicarboxylate metabolism - Methanosarcina flavescens
KEGG pathway mfz00630
Class: Metabolism > Carbohydrate metabolism

## Modules complete in this genome
Pentose bisphosphate pathway (nucleoside degradation), archaea, nucleoside/NMP => 3-PGA/glycerone phosphate (M00968)

## Related pathways
Glycolysis / Gluconeogenesis; Citrate cycle (TCA cycle); Pentose phosphate pathway; Fatty acid degradation; Purine metabolism; Alanine, aspartate and glutamate metabolism; Glycine, serine and threonine metabolism; Pyruvate metabolism; Carbon fixation by Calvin cycle; Vitamin B6 metabolism; Nitrogen metabolism
